Glycerolipid metabolism in unclassified Oscillibacter (metagenomic species pangenome msp_1062)
Subsystem of Gut microbiome atlas model msp_1062, a genome-scale metabolic model of unclassified Oscillibacter (metagenomic species pangenome msp_1062). It holds 10 reactions.
The model file names no subsystems; reactions are grouped by the subsystem or pathway that their identifiers have in BiGG, VMH, KEGG or MetaCyc, so a group may be only a fragment of its pathway.

- NADH + H+ + Glycerone => NAD + Glycerol in the cytosol. Glycerol:NAD+ oxidoreductase (EC 1.1.1.6), no gene assigned.
- ATP + Glycerol => ADP + Glycerol-3-phosphate in the cytosol. ATP:glycerol 3-phosphotransferase (EC 2.7.1.30), no gene assigned.
- Glycerol-3-phosphate + Acyl-CoA => CoA + 1-Acyl-sn-glycerol 3-phosphate in the cytosol. acyl-CoA:sn-glycerol-3-phosphate 1-O-acyltransferase (EC 2.3.1.15), no gene assigned.
- 1-Acyl-sn-glycerol 3-phosphate + Acyl-CoA => CoA + 1,2-diacyl-sn-glycerol 3-phosphate in the cytosol. 1-acylglycerol-3-phosphate O-acyltransferase (EC 2.3.1.51), no gene assigned.
- NADH + H+ + D-Glyceraldehyde => NAD + Glycerol in the cytosol. Glycerol:NAD+ oxidoreductase (EC 1.1.1.1, 1.1.1.2, 1.1.1.21, 1.1.1.72), no gene assigned.
- NADPH + H+ + D-Glyceraldehyde => NADP + Glycerol in the cytosol. Glycerol:NADP+ oxidoreductase (EC 1.1.1.1, 1.1.1.2, 1.1.1.21, 1.1.1.72), no gene assigned.
- Phosphatidylglycerol + Diglucosyl-diacylglycerol <=> 1,2-Diacyl-sn-glycerol + Glycerophosphoglycoglycerolipid in the cytosol. Phosphatidylglycerol:membrane-derived-oligosaccharide-D-glucose (EC 2.7.8.20), no gene assigned.
- ATP + 1,2-Diacyl-sn-glycerol => ADP + 1,2-diacyl-sn-glycerol 3-phosphate in the cytosol. ATP:1,2-diacylglycerol 3-phosphotransferase (EC 2.7.1.107), no gene assigned.
- H2O + 1,2-Diacyl-sn-glycerol => Carboxylic acid + H+ + Glyceride in the cytosol. 1,2-Diacyl-sn-glycerol acylhydrolase (EC 3.1.1.3, 3.1.1.79), no gene assigned.
- H2O + Glyceride => Carboxylic acid + H+ + Glycerol in the cytosol. Glycerol-ester acylhydrolase (EC 3.1.1.23, 3.1.1.79), no gene assigned.